Organism: Linderina pennispora. Proteins placed by automatic annotation (unreviewed entries).

Other members. Genes: DL89DRAFT_274618 (A0A1Y1WAY6)

Pathway: oxidative phosphorylation (energy metabolism) in Linderina pennispora.
